A KEGG organism pathway
Organism: Castellaniella ginsengisoli (Prokaryotes > Bacteria > Betaproteobacteria > Castellaniella)
Derived from the reference map by orthology, which does not show that the pathway is active here.

[Reaction sequence 1 (genes listed for only part of it)]
(1) Hydroxyproline <=> cis-4-Hydroxy-D-proline (R03296, EC 5.1.1.8). Catalysed by 4-hydroxyproline epimerase: ABRZ00_07185.
(2) cis-4-Hydroxy-D-proline => 1-Pyrroline-4-hydroxy-2-carboxylate. Reaction R11428. No gene is listed for this step.
(3) 1-Pyrroline-4-hydroxy-2-carboxylate => 2,5-Dioxopentanoate. Reaction R02280. No gene is listed for this step.
(4) 2,5-Dioxopentanoate => 2-Oxoglutarate. 2,5-Dioxopentanoate + NADP+ + H2O <=> 2-Oxoglutarate + NADPH + H+ (R00264, EC 1.2.1.26). Catalysed by 2,5-dioxopentanoate dehydrogenase: ABRZ00_03285.

[Further reactions]
L-Alanine <=> D-Alanine (R00401, EC 5.1.1.1). Catalysed by alanine racemase: ABRZ00_03145, alr (ABRZ00_10100).
D-Alanine => D-Alanyl-D-alanine. ATP + 2 D-Alanine <=> ADP + Orthophosphate + D-Alanyl-D-alanine (R01150, EC 6.3.2.4). Catalysed by D-alanine-D-alanine ligase: ABRZ00_07595.
D-Glutamate => UDP-N-acetylmuramoyl-L-alanyl-D-glutamate. ATP + UDP-N-acetylmuramoyl-L-alanine + D-Glutamate <=> ADP + Orthophosphate + UDP-N-acetylmuramoyl-L-alanyl-D-glutamate (R02783, EC 6.3.2.9). Catalysed by UDP-N-acetylmuramoylalanine--D-glutamate ligase: murD (ABRZ00_07575).
L-Glutamate <=> D-Glutamate (R00260, EC 5.1.1.3). Catalysed by glutamate racemase: murI (ABRZ00_04110).
D-Phenylalanine => Phenylpyruvate. D-Phenylalanine + H2O + Quinone <=> Phenylpyruvate + Ammonia + Hydroquinone (R01374, EC 1.4.5.1). Catalysed by D-amino-acid dehydrogenase: ABRZ00_00070, ABRZ00_06535.
LL-2,6-Diaminoheptanedioate <=> meso-2,6-Diaminoheptanedioate (R02735, EC 5.1.1.7). Catalysed by diaminopimelate epimerase: dapF (ABRZ00_04195).
meso-2,6-Diaminoheptanedioate => L-Lysine. meso-2,6-Diaminoheptanedioate <=> L-Lysine + CO2 (R00451, EC 4.1.1.20). Catalysed by diaminopimelate decarboxylase: lysA (ABRZ00_04595).

This pathway is D-Amino acid metabolism - Castellaniella ginsengisoli.
KEGG pathway cgin00470
Class: Metabolism > Metabolism of other amino acids
